Biotin biosynthesis in Blastomonas RAC04

Genome GCF_001713435.1 (Alphaproteobacteria); 7 of 8 orthologous groups present.

- UbiE, Ubiquinone/menaquinone biosynthesis C-methylase UbiE/MenG (COG2226): BSY18_RS01895 (WP_069049470.1, 243 aa), BSY18_RS03990 (WP_069051681.1, 287 aa), BSY18_RS04310 (WP_069051686.1, 405 aa), BSY18_RS05820 (WP_236823458.1, 215 aa), BSY18_RS10060 (WP_069050513.1, 351 aa), BSY18_RS12290 (WP_069050783.1, 197 aa), BSY18_RS12650 (WP_069050834.1, 335 aa), BSY18_RS14200 (WP_069050949.1, 259 aa), BSY18_RS14800 (WP_069051021.1, 196 aa), BSY18_RS15425 (WP_236823386.1, 412 aa), BSY18_RS16155 (WP_069051182.1, 314 aa), BSY18_RS16305 (WP_069051206.1, 403 aa), BSY18_RS17160 (WP_069051296.1, 243 aa), BSY18_RS19345 (WP_069051602.1, 283 aa)
- CypX, Cytochrome P450 (COG2124; EC 1.14.14.46): BSY18_RS03310 (WP_236823437.1, 473 aa), BSY18_RS04910 (WP_069049856.1, 416 aa), BSY18_RS08465 (WP_069050298.1, 430 aa), BSY18_RS12990 (WP_231683985.1, 409 aa), BSY18_RS13380 (WP_054135551.1, 406 aa), BSY18_RS13385 (WP_083231455.1, 428 aa), BSY18_RS14500 (WP_069050981.1, 412 aa), BSY18_RS16745 (WP_069051248.1, 412 aa), BSY18_RS18430 (WP_069051471.1, 407 aa), BSY18_RS18855 (WP_069052036.1, 416 aa), BSY18_RS18865 (WP_069051532.1, 402 aa), BSY18_RS19115 (WP_069051575.1, 402 aa), BSY18_RS20005 (WP_150126417.1, 425 aa)
- BioF, 7-keto-8-aminopelargonate synthetase (COG0156; EC 2.3.1.47): BSY18_RS01105 (WP_069049380.1, 379 aa), BSY18_RS01330 (WP_054133434.1, 399 aa), BSY18_RS05840 (WP_054134987.1, 404 aa), BSY18_RS14300 (WP_054135745.1, 406 aa)
- BioA, Adenosylmethionine-8-amino-7-oxononanoate aminotransferase (COG0161; EC 2.6.1.62): BSY18_RS01095 (WP_069049378.1, 423 aa)
- BioD, Dethiobiotin synthetase (COG0132; EC 6.3.3.3): BSY18_RS01100 (WP_069049379.1, 205 aa)
- BioB, Biotin synthase (COG0502; EC 2.8.1.6): BSY18_RS05920 (WP_236823460.1, 370 aa)
- BirA2, Biotin-protein ligase (COG0340; EC 6.3.4.15): BSY18_RS05275 (WP_257785066.1, 230 aa)
Not found in this genome: BioW (COG1424)
